Organism: Tarenaya hassleriana
Source: MapMan bin assignment (PLAZA 5.0)

Genes assigned to this bin (1):
- THA.LOC104799825

MapMan bin: RNA processing > ribonuclease activities > RNA-dependent RNase P complex > component RPP38/POP3
Identifier: 16.6.3.3
Parent bin: RNA processing > ribonuclease activities > RNA-dependent RNase P complex
